A KEGG organism pathway
Organism: Dickeya fangzhongdai DSM 101947 (Prokaryotes > Bacteria > Enterobacteria > Dickeya)
Derived from the reference map by orthology, which does not show that the pathway is active here.

Reaction sequence 1:
1) L-Aspartate => 4-Phospho-L-aspartate. ATP + L-Aspartate <=> ADP + 4-Phospho-L-aspartate (R00480, EC 2.7.2.4). Catalysed by aspartate kinase: CVE23_19975; bifunctional aspartokinase / homoserine dehydrogenase 1: CVE23_19265; bifunctional aspartokinase / homoserine dehydrogenase 2: metL (CVE23_21235).
2) 4-Phospho-L-aspartate => L-Aspartate 4-semialdehyde. L-Aspartate 4-semialdehyde + Orthophosphate + NADP+ <=> 4-Phospho-L-aspartate + NADPH + H+ (R02291, EC 1.2.1.11). Catalysed by aspartate-semialdehyde dehydrogenase: asd (CVE23_20735).
3) L-Aspartate 4-semialdehyde <=> L-Homoserine. L-Homoserine + NAD+ <=> L-Aspartate 4-semialdehyde + NADH + H+ (R01773, EC 1.1.1.3). Catalysed by bifunctional aspartokinase / homoserine dehydrogenase 1: CVE23_19265; bifunctional aspartokinase / homoserine dehydrogenase 2: metL. Alternatively: L-Homoserine + NADP+ <=> L-Aspartate 4-semialdehyde + NADPH + H+ (R01775, EC 1.1.1.3). Catalysed by bifunctional aspartokinase / homoserine dehydrogenase 1: CVE23_19265; bifunctional aspartokinase / homoserine dehydrogenase 2: metL.
4) L-Homoserine => O-Phospho-L-homoserine. ATP + L-Homoserine <=> ADP + O-Phospho-L-homoserine (R01771, EC 2.7.1.39). Catalysed by homoserine kinase: CVE23_19260.
5) O-Phospho-L-homoserine => L-Threonine. O-Phospho-L-homoserine + H2O <=> L-Threonine + Orthophosphate (R01466, EC 4.2.3.1). Catalysed by threonine synthase: CVE23_19255.

Reaction sequence 2:
1) 3-Phospho-D-glycerate <=> 3-Phosphonooxypyruvate. 3-Phospho-D-glycerate + NAD+ <=> 3-Phosphonooxypyruvate + NADH + H+ (R01513, EC 1.1.1.95). Catalysed by D-3-phosphoglycerate dehydrogenase / 2-oxoglutarate reductase: CVE23_05280, CVE23_19330.
2) 3-Phosphonooxypyruvate <=> O-Phospho-L-serine. O-Phospho-L-serine + 2-Oxoglutarate <=> 3-Phosphonooxypyruvate + L-Glutamate (R04173, EC 2.6.1.52). Catalysed by phosphoserine aminotransferase: CVE23_00110, CVE23_10065.
3) O-Phospho-L-serine => L-Serine. O-Phospho-L-serine + H2O <=> L-Serine + Orthophosphate (R00582, EC 3.1.3.3). Catalysed by phosphoserine phosphatase: serB (CVE23_02545).

Reaction sequence 3:
1) Choline => Betaine aldehyde. Choline + Acceptor <=> Betaine aldehyde + Reduced acceptor (R01025, EC 1.1.99.1). Catalysed by choline dehydrogenase: betA (CVE23_14010).
2) Betaine aldehyde => Betaine. Betaine aldehyde + NAD+ + H2O <=> Betaine + NADH + 2 H+ (R02565, EC 1.2.1.8). Catalysed by betaine-aldehyde dehydrogenase: CVE23_14015. Alternatively: Betaine aldehyde + NADP+ + H2O <=> Betaine + NADPH + 2 H+ (R02566, EC 1.2.1.8). Catalysed by betaine-aldehyde dehydrogenase: CVE23_14015.

Reaction sequence 4:
1) Glycine + Lipoylprotein <=> [Protein]-S8-aminomethyldihydrolipoyllysine + CO2 (R03425, EC 1.4.4.2). Catalysed by glycine cleavage system P protein (glycine dehydrogenase): CVE23_03785.
2) [Protein]-S8-aminomethyldihydrolipoyllysine + Tetrahydrofolate <=> Dihydrolipoylprotein + 5,10-Methylenetetrahydrofolate + Ammonia (R04125, EC 2.1.2.10). Catalysed by glycine cleavage system T protein (aminomethyltransferase): gcvT (CVE23_03775).
3) Dihydrolipoylprotein => Lipoylprotein. Dihydrolipoylprotein + NAD+ <=> Lipoylprotein + NADH + H+ (R03815, EC 1.8.1.4). Catalysed by dihydrolipoyl dehydrogenase: lpdA (CVE23_18730).
4) From the substrate of step 2: Glycine + Tetrahydrofolate => Ammonia + 5,10-Methylenetetrahydrofolate. Glycine + Tetrahydrofolate + NAD+ <=> 5,10-Methylenetetrahydrofolate + Ammonia + CO2 + NADH + H+ (R01221, EC 1.4.1.27). Catalysed by glycine cleavage system P protein (glycine dehydrogenase): CVE23_03785; dihydrolipoyl dehydrogenase: lpdA; glycine cleavage system T protein (aminomethyltransferase): gcvT; glycine cleavage system H protein: gcvH (CVE23_03780).

Reaction sequence 5:
1) L-Serine + L-Homocysteine => L-Cystathionine. L-Serine + L-Homocysteine <=> L-Cystathionine + H2O (R01290, EC 4.2.1.22). Catalysed by cystathionine beta-synthase: CVE23_12340.
2) L-Cystathionine <=> L-Cysteine. L-Cystathionine + H2O <=> L-Cysteine + Ammonia + 2-Oxobutanoate (R01001, EC 4.4.1.1). Catalysed by cystathionine gamma-lyase: CVE23_12345.

Further reactions:
  L-Aspartate 4-semialdehyde => L-2,4-Diaminobutanoate. L-Glutamate + L-Aspartate 4-semialdehyde <=> 2-Oxoglutarate + L-2,4-Diaminobutanoate (R06977, EC 2.6.1.76). Catalysed by diaminobutyrate-2-oxoglutarate transaminase: CVE23_08395.
  Glycine <=> L-Serine. 5,10-Methylenetetrahydrofolate + Glycine + H2O <=> Tetrahydrofolate + L-Serine (R00945, EC 2.1.2.1). Catalysed by glycine hydroxymethyltransferase: CVE23_16435.
  L-Serine => Pyruvate. L-Serine <=> Pyruvate + Ammonia (R00220, EC 4.3.1.17, 4.3.1.19). Catalysed by L-serine dehydratase: CVE23_11845, CVE23_15550; threonine dehydratase: ilvA (CVE23_21105).
  Glycine <=> L-2-Amino-3-oxobutanoic acid. Acetyl-CoA + Glycine <=> CoA + L-2-Amino-3-oxobutanoic acid (R00371, EC 2.3.1.29). Catalysed by glycine C-acetyltransferase: CVE23_00880, CVE23_13390.
  L-Allothreonine => L-2-Amino-3-oxobutanoic acid. L-Allothreonine + NADP+ <=> L-2-Amino-3-oxobutanoic acid + NADPH + H+ (R10851, EC 1.1.1.381). Catalysed by 3-hydroxy acid dehydrogenase / malonic semialdehyde reductase: CVE23_11230.
  L-Threonine => 2-Oxobutanoate. L-Threonine <=> 2-Oxobutanoate + Ammonia (R00996, EC 4.3.1.19). Catalysed by threonine dehydratase: ilvA.
  L-Threonine => L-2-Amino-3-oxobutanoic acid. L-Threonine + NAD+ <=> L-2-Amino-3-oxobutanoic acid + NADH + H+ (R01465, EC 1.1.1.103). Catalysed by threonine 3-dehydrogenase: CVE23_00885.
  L-Serine <=> D-Serine (R00589, EC 5.1.1.10). Catalysed by amino-acid racemase: CVE23_06505.
  D-Serine <=> Pyruvate. D-Serine <=> Pyruvate + Ammonia (R00221, EC 4.3.1.18). Catalysed by D-serine dehydratase: CVE23_21960.
  L-Serine => L-Cysteine. L-Serine + Hydrogen sulfide <=> L-Cysteine + H2O (R00891, EC 4.2.1.22). Catalysed by cystathionine beta-synthase: CVE23_12340.
  L-Serine => Phosphatidylserine. CDP-diacylglycerol + L-Serine <=> CMP + Phosphatidylserine (R01800, EC 2.7.8.8). Catalysed by CDP-diacylglycerol---serine O-phosphatidyltransferase: pssA (CVE23_17535).
  L-Serine => L-Tryptophan. L-Serine + Indoleglycerol phosphate <=> L-Tryptophan + D-Glyceraldehyde 3-phosphate + H2O (R02722, EC 4.2.1.20). Catalysed by tryptophan synthase alpha chain: CVE23_11005; tryptophan synthase beta chain: trpB (CVE23_11010).
  D-Glycerate <=> Hydroxypyruvate. D-Glycerate + NAD+ <=> Hydroxypyruvate + NADH + H+ (R01388, EC 1.1.1.81). Catalysed by glyoxylate/hydroxypyruvate/2-ketogluconate reductase: CVE23_00240; glyoxylate/hydroxypyruvate reductase: CVE23_08540.
  D-Glycerate <=> Hydroxypyruvate. D-Glycerate + NADP+ <=> Hydroxypyruvate + NADPH + H+ (R01392, EC 1.1.1.79, 1.1.1.81). Catalysed by glyoxylate/hydroxypyruvate/2-ketogluconate reductase: CVE23_00240; glyoxylate/hydroxypyruvate reductase: CVE23_08540.
  D-Glycerate => 2-Phospho-D-glycerate. D-Glycerate + ATP <=> 2-Phospho-D-glycerate + ADP (R08572, EC 2.7.1.165). Catalysed by glycerate 2-kinase: CVE23_17770.
  2-Phospho-D-glycerate <=> 3-Phospho-D-glycerate (R01518, EC 5.4.2.11). Catalysed by 2,3-bisphosphoglycerate-dependent phosphoglycerate mutase: CVE23_06990; 2,3-bisphosphoglycerate-dependent phosphoglycerate mutase: CVE23_19290.

Compounds on the reference map, across all species:
CO2; Ammonia; Pyruvate; Glycine; Glyoxylate; L-Aspartate; L-Serine; L-Tryptophan; L-Cysteine; Tetrahydrofolate; 2-Oxobutanoate; Choline; 5,10-Methylenetetrahydrofolate; Hydroxypyruvate; L-Threonine; 3-Phospho-D-glycerate; Sarcosine; D-Glycerate; L-Homoserine; Creatine; 5-Aminolevulinate; L-Aspartate 4-semialdehyde; Methylglyoxal; Betaine aldehyde; Guanidinoacetate; 2-Phospho-D-glycerate; Betaine; D-Serine; 1,3-Diaminopropane; O-Phospho-L-serine; N,N-Dimethylglycine; O-Phospho-L-homoserine; [Protein]-S8-aminomethyldihydrolipoyllysine; Aminoacetone; Lipoylprotein; L-Cystathionine; Phosphatidylserine; Dihydrolipoylprotein; 4-Phospho-L-aspartate; (R)-1-Aminopropan-2-ol; 3-Phosphonooxypyruvate; L-2,4-Diaminobutanoate; L-2-Amino-3-oxobutanoic acid; L-Allothreonine; Ectoine; N(gamma)-Acetyldiaminobutyrate; 5-Hydroxyectoine; N(alpha)-Acetyl-L-2,4-diaminobutyrate; (2S,3S)-2-Acetamido-3-hydroxy-4-aminobutyrate; 4-Amino-L-allothreonine

This pathway is Glycine, serine and threonine metabolism - Dickeya fangzhongdai DSM 101947.
KEGG pathway dfn00260
Class: Metabolism > Amino acid metabolism

Serine is derived from 3-phospho-D-glycerate, an intermediate of glycolysis, and glycine is derived from serine. Threonine is an essential amino acid, which animals cannot synthesize. In bacteria and plants, threonine is derived from aspartate.

Modules complete in this genome:
  Serine biosynthesis, glycerate-3P => serine (M00020)
  Cysteine biosynthesis, homocysteine + serine => cysteine (M00338)
  Threonine biosynthesis, aspartate => homoserine => threonine (M00018)
  Betaine biosynthesis, choline => betaine (M00555)
  Glycine cleavage system (M00621)

Related pathways:
  Glycolysis / Gluconeogenesis; Citrate cycle (TCA cycle); Purine metabolism; Alanine, aspartate and glutamate metabolism; Cysteine and methionine metabolism; Valine, leucine and isoleucine biosynthesis; Lysine biosynthesis; Arginine and proline metabolism; Cyanoamino acid metabolism; D-Amino acid metabolism; Glycerophospholipid metabolism; Sphingolipid metabolism; Pyruvate metabolism; Glyoxylate and dicarboxylate metabolism; Propanoate metabolism; Methane metabolism; Porphyrin metabolism; Sulfur metabolism
